Alanine, aspartate and glutamate metabolism in Lactobacillus melliventris
Subsystem of Lactobacillus melliventris strain Hma8 (Tjmoutinho/Lactobacillus), a genome-scale metabolic model of Lactobacillus melliventris. It holds 8 reactions and 9 genes.
The model file names no subsystems; reactions are grouped by the subsystem or pathway that their identifiers have in BiGG, VMH, KEGG or MetaCyc, so a group may be only a fragment of its pathway.

1. Succinate-semialdehyde:NADP+ oxidoreductase, EC 1.2.1.16, 1.2.1.79
   H2O + NADP + 4-Oxobutanoate -> NADPH + Succinate + 2 H+  (cytosol)
   Genes: 1218507_._3_._peg_._546

2. Succinate-semialdehyde:NAD+ oxidoreductase, EC 1.2.1.16, 1.2.1.24
   H2O + NAD + 4-Oxobutanoate -> NADH + Succinate + 2 H+  (cytosol)
   Genes: 1218507_._3_._peg_._546

3. Carbon-dioxide:ammonia ligase (ADP-forming,carbamate-phosphorylating), EC 6.3.4.16, 6.3.4.16-
   H2O + 2 ATP + CO2 + NH3 <-> 2 ADP + Phosphate + 3 H+ + Carbamoylphosphate  (cytosol)
   Genes: 1218507_._3_._peg_._1670

4. L-aspartate:L-glutamine amido-ligase (AMP-forming), EC 6.3.5.4
   H2O + ATP + L-Aspartate + L-Glutamine -> PPi + AMP + L-Glutamate + 2 H+ + L-Asparagine  (cytosol)
   Genes: 1218507_._3_._peg_._1832

5. L-Glutamate:ammonia ligase (ADP-forming), EC 6.3.1.2
   ATP + NH3 + L-Glutamate -> ADP + Phosphate + L-Glutamine + H+  (cytosol)
   Genes: 1218507_._3_._peg_._1367

6. L-Aspartate:2-oxoglutarate aminotransferase, EC 2.6.1.1
   2-Oxoglutarate + L-Aspartate <-> L-Glutamate + Oxaloacetate  (cytosol)
   Genes: 1218507_._3_._peg_._1129 or 1218507_._3_._peg_._1980 or 1218507_._3_._peg_._2007

7. L-Asparagine amidohydrolase, EC 3.5.1.1, 3.5.1.38
   H2O + L-Asparagine -> NH3 + L-Aspartate  (cytosol)
   Genes: 1218507_._3_._peg_._1803

8. L-Aspartate:ammonia ligase (AMP-forming), EC 6.3.1.1, 6.3.5.4
   ATP + NH3 + L-Aspartate -> PPi + AMP + 2 H+ + L-Asparagine  (cytosol)
   Genes: 1218507_._3_._peg_._359

Genes: 1218507_._3_._peg_._546, 1218507_._3_._peg_._1832, 1218507_._3_._peg_._359, 1218507_._3_._peg_._1367, 1218507_._3_._peg_._1670, 1218507_._3_._peg_._1129, 1218507_._3_._peg_._1980, 1218507_._3_._peg_._2007, 1218507_._3_._peg_._1803